Organism: Triticum aestivum
Source: MapMan bin assignment (PLAZA 5.0)

Genes assigned to this bin (3):
- LOC123085420 (serine/arginine repetitive matrix protein 1)
- LOC123097929 (serine/arginine repetitive matrix protein 1)
- LOC123092620 (serine/arginine repetitive matrix protein 1)

MapMan bin: Protein biosynthesis > mRNA quality control > Exon Junction complex (EJC) > peripheral components > component SRm160
Identifier: 17.3.1.2.2
Parent bin: Protein biosynthesis > mRNA quality control > Exon Junction complex (EJC) > peripheral components
